A KEGG organism pathway
Organism: Petromyzon marinus (sea lamprey) (Eukaryotes > Animals > other Vertebrates > Jawless fishes)
Derived from the reference map by orthology, which does not show that the pathway is active here.

## Reaction sequence 1 (genes listed for only part of it)
1) 1-Phosphatidyl-D-myo-inositol => (GlcNAc)1 (Ino-P)1. UDP-N-acetyl-D-glucosamine + 1-Phosphatidyl-D-myo-inositol <=> UDP + G00143 (R05916, EC 2.4.1.198). Catalysed by phosphatidylinositol N-acetylglucosaminyltransferase subunit A: PIGA (116955197); phosphatidylinositol N-acetylglucosaminyltransferase subunit H: PIGH (116943364); phosphatidylinositol N-acetylglucosaminyltransferase subunit C: PIGC (116958266); phosphatidylinositol N-acetylglucosaminyltransferase subunit Q: PIGQ (116949739); phosphatidylinositol N-acetylglucosaminyltransferase subunit P: PIGP (116950573).
2) (GlcNAc)1 (Ino-P)1 => (GlcN)1 (Ino-P)1. G00143 + H2O <=> G00144 + Acetate (R05917, EC 3.5.1.89). Catalysed by N-acetylglucosaminylphosphatidylinositol deacetylase: PIGL (116950241).
3) (GlcN)1 (Ino-P)1 => (GlcN)1 (Ino(acyl)-P)1. Reaction R05918. No gene is listed for this step.
4) (GlcN)1 (Ino(acyl)-P)1 => (GlcN)1 (Ino(acyl)-P)1 (Man)1. Dolichyl phosphate D-mannose + G00145 <=> Dolichyl phosphate + G00146 (R05919, EC 2.4.1.-). Catalysed by GPI mannosyltransferase 1 subunit M: PIGM (116944289); GPI mannosyltransferase 1 subunit X: PIGX (116956767).
5) (GlcN)1 (Ino(acyl)-P)1 (Man)1 <=> (GlcN)1 (Ino(acyl)-P)1 (Man)2. G00146 + Dolichyl phosphate D-mannose <=> G13128 + Dolichyl phosphate (R12350, EC 2.4.1.-). Catalysed by GPI mannosyltransferase 2: PIGV (116953346).
6) (GlcN)1 (Ino(acyl)-P)1 (Man)2 <=> (GlcN)1 (Ino(acyl)-P)1 (Man)2 (EtN)1 (P)1. G13128 + Phosphatidylethanolamine <=> G00148 + 1,2-Diacyl-sn-glycerol (R12351, EC 2.7.-.-). Catalysed by GPI ethanolamine phosphate transferase 1: PIGN (116946002).
7) (GlcN)1 (Ino(acyl)-P)1 (Man)2 (EtN)1 (P)1 => (GlcN)1 (Ino(acyl)-P)1 (Man)3 (EtN)1 (P)1. Dolichyl phosphate D-mannose + G00148 <=> Dolichyl phosphate + G00149 (R05922, EC 2.4.1.-). Catalysed by GPI mannosyltransferase 3: PIGB (116954912).
8) (GlcN)1 (Ino(acyl)-P)1 (Man)3 (EtN)1 (P)1 => (GlcN)1 (Ino(acyl)-P)1 (Man)3 (EtN)2 (P)2. Phosphatidylethanolamine + G00149 <=> 1,2-Diacyl-sn-glycerol + G13044 (R08107, EC 2.7.-.-). Catalysed by GPI ethanolamine phosphate transferase 2/3 subunit F: PIGF (116954533); GPI ethanolamine phosphate transferase 3 subunit O: PIGO (116942204).
9) (GlcN)1 (Ino(acyl)-P)1 (Man)3 (EtN)2 (P)2 => (GlcN)1 (Ino(acyl)-P)1 (Man)3 (EtN)3 (P)3. Phosphatidylethanolamine + G13044 <=> 1,2-Diacyl-sn-glycerol + G13152 (R12702, EC 2.7.-.-). Catalysed by GPI ethanolamine phosphate transferase 2/3 subunit F: PIGF; ethanolamine phosphate transferase 2 subunit G: PIGG (116941954).

## Reaction sequence 2 (genes listed for only part of it)
1) C22970 => C22971. C22970 + H2O <=> C22971 + Hexadecanoic acid (R13398, EC 3.-.-.-). Catalysed by GPI inositol-deacylase: PGAP1 (116948218).
2) C22971 => C22963. Reaction R13399. No gene is listed for this step.
3) C22963 => C22964. C22963 + H2O <=> C22964 + Unsaturated fatty acid (R13394, EC 3.1.1.-). Catalysed by post-GPI attachment to proteins factor 3: PGAP3 (116940970).
4) C22964 => C22965. Reaction R13396. No gene is listed for this step.

## Further reactions
  (GlcN)1 (Ino(acyl)-P)1 (Man)4 (EtN)1 (P)1 + Phosphatidylethanolamine => (GlcN)1 (Ino(acyl)-P)1 (Man)4 (EtN)2 (P)2. Phosphatidylethanolamine + G00140 <=> 1,2-Diacyl-sn-glycerol + G00141 (R05923, EC 2.7.-.-). Catalysed by GPI ethanolamine phosphate transferase 2/3 subunit F: PIGF; GPI ethanolamine phosphate transferase 3 subunit O: PIGO.
  (GlcN)1 (Ino(acyl)-P)1 (Man)4 (EtN)2 (P)2 + Phosphatidylethanolamine => (GlcN)1 (Ino(acyl)-P)1 (Man)4 (EtN)3 (P)3. Phosphatidylethanolamine + G00141 <=> 1,2-Diacyl-sn-glycerol + G00151 (R05924, EC 2.7.-.-). Catalysed by GPI ethanolamine phosphate transferase 2/3 subunit F: PIGF; ethanolamine phosphate transferase 2 subunit G: PIGG.
  C22972 => Hexadecanoic acid + C22966. C22972 + H2O <=> C22966 + Hexadecanoic acid (R12687, EC 3.-.-.-). Catalysed by GPI inositol-deacylase: PGAP1.
  C22966 => C22967. C22966 + H2O <=> C22967 + Unsaturated fatty acid (R13395, EC 3.1.1.-). Catalysed by post-GPI attachment to proteins factor 3: PGAP3.
  (GlcN)1 (Man)3 (EtN)2 (P)2 (protein)1 (Ino-P)1 => (GalNAc)1 (GlcN)1 (Man)3 (EtN)2 (P)2 (protein)1 (Ino-P)1. UDP-N-acetyl-D-galactosamine + G13046 <=> UDP + G13350 (R13390). Catalysed by post-GPI attachment to proteins factor 4: PGAP4 (116939166).
  (GalNAc)1 (GlcN)1 (Man)3 (EtN)2 (P)2 (protein)1 (Ino-P)1 => (Gal)1 (GalNAc)1 (GlcN)1 (Man)3 (EtN)2 (P)2 (protein)1 (Ino-P)1. UDP-D-galactose + G13350 <=> UDP + G13351 (R13391, EC 2.4.1.62). Catalysed by ganglioside galactosyltransferase: 116953260.

## Other genes on the map
  GPAA1 (116954099): GPI-anchor transamidase subunit GAA1 [K05289]
  PIGK (116944827): GPI-anchor transamidase subunit K [K05290]
  PIGS (116958384): GPI-anchor transamidase subunit S [K05291]
  PIGT (116944433): GPI-anchor transamidase subunit T [K05292]
  PIGU (116952071): GPI-anchor transamidase subunit U [K05293]

This pathway is Glycosylphosphatidylinositol (GPI)-anchor biosynthesis - Petromyzon marinus (sea lamprey).
KEGG pathway pmrn00563
Class: Metabolism > Glycan biosynthesis and metabolism
